AMP biosynthesis via de novo pathway in Temnothorax curvispinosus

Class: Purine metabolism. Proteins placed by automatic annotation (unreviewed entries).

Sub-pathway: AMP from IMP
Step 1 of 2: adenylosuccinate synthase (EC 6.3.4.4). Genes: LOC112452742 (A0A6J1PHZ3)
  IMP + L-aspartate + GTP = N(6)-(1,2-dicarboxyethyl)-AMP + GDP + phosphate + 2 H(+) [RHEA:15753]
Step 2 of 2: adenylosuccinate lyase (EC 4.3.2.2). Genes: LOC112468484 (A0A6J1RET2)
  N(6)-(1,2-dicarboxyethyl)-AMP = fumarate + AMP [RHEA:16853]
  (2S)-2-[5-amino-1-(5-phospho-beta-D-ribosyl)imidazole-4-carboxamido]succinate = 5-amino-1-(5-phospho-beta-D-ribosyl)imidazole-4-carboxamide + fumarate [RHEA:23920]
